Organism: Pseudorhodobacter antarcticus. Proteins placed by automatic annotation (unreviewed entries).

Sub-pathway: L-homocysteine from S-adenosyl-L-homocysteine
Step 1 of 1: adenosylhomocysteinase (EC 3.13.2.1). Genes: ahcY (SAMN05216227_101716, A0A1H8HH70)
  S-adenosyl-L-homocysteine + H2O = L-homocysteine + adenosine [RHEA:21708]

Pathway: L-homocysteine biosynthesis (amino-acid biosynthesis) in Pseudorhodobacter antarcticus.
